A KEGG organism pathway
Organism: Pacificitalea manganoxidans (Prokaryotes > Bacteria > Alphaproteobacteria > Pacificitalea)
Projected from a reference pathway through KEGG orthologs, so not all of it need apply to this organism.

## Genes
  CBW24_15770: arginase [K01476; EC 3.5.3.1]
  CBW24_01030: ubiquinol-cytochrome c reductase iron-sulfur subunit [K00411; EC 7.1.1.8]

This pathway is Efferocytosis - Pacificitalea manganoxidans.
KEGG pathway cmag04148
Class: Cellular Processes > Transport and catabolism
